Lipopolysaccharide biosynthesis in Aequorivita lipolytica

Class: Bacterial outer membrane biogenesis. Proteins placed by automatic annotation (unreviewed entries).

Member: 3-deoxy-8-phosphooctulonate synthase (EC 2.5.1.55). Genes: ESV24_09580 (A0A5C6YNK3)
  D-arabinose 5-phosphate + phosphoenolpyruvate + H2O = 3-deoxy-alpha-D-manno-2-octulosonate-8-phosphate + phosphate [RHEA:14053]
